L-valine degradation in Marinobacter halophilus

Class: Amino-acid degradation. Proteins placed by automatic annotation (unreviewed entries).

Member: 3-hydroxyisobutyrate dehydrogenase (EC 1.1.1.31). Genes: mmsB (C7H08_17970, A0A2T1KA90)
  3-hydroxy-2-methylpropanoate + NAD(+) = 2-methyl-3-oxopropanoate + NADH + H(+) [RHEA:17681]
